A KEGG organism pathway
Organism: Moorena producens (Prokaryotes > Bacteria > Cyanobacteriota > Moorena)
Genes are placed on KEGG's reference pathway by orthology. The organism may not use every step.

## Reaction sequence 1
Step 1: Pimeloyl-[acyl-carrier protein] => 8-Amino-7-oxononanoate. Pimeloyl-[acyl-carrier protein] + L-Alanine <=> 8-Amino-7-oxononanoate + Acyl-carrier protein + CO2 (R10124, EC 2.3.1.47). Catalysed by 8-amino-7-oxononanoate synthase: BJP34_33220, BJP34_20635.
Step 2: New starting compound: Pimeloyl-CoA => 8-Amino-7-oxononanoate. Pimeloyl-CoA + L-Alanine <=> 8-Amino-7-oxononanoate + CoA + CO2 (R03210, EC 2.3.1.47). Catalysed by 8-amino-7-oxononanoate synthase: BJP34_33220, BJP34_20635.
Step 3: 8-Amino-7-oxononanoate => 8-Amino-7-(carboxyamino)nonanoate. 8-Amino-7-oxononanoate + Protein lysine + CO2 <=> 8-Amino-7-(carboxyamino)nonanoate + [Protein]-(S)-2-amino-6-oxohexanoate (R12935, EC 2.6.1.121). Catalysed by 8-amino-7-oxononanoate carboxylating dehydrogenase: BJP34_28010.
Step 4: 8-Amino-7-(carboxyamino)nonanoate => Dethiobiotin. 8-Amino-7-(carboxyamino)nonanoate + ATP <=> Dethiobiotin + ADP + Orthophosphate (R12934, EC 6.3.3.3). Catalysed by dethiobiotin synthetase: BJP34_32550.
Step 5: Dethiobiotin => Biotin. Dethiobiotin + Sulfur donor + 2 S-Adenosyl-L-methionine + 2 e- + 2 H+ <=> Biotin + 2 L-Methionine + 2 5'-Deoxyadenosine (R01078, EC 2.8.1.6). Catalysed by biotin synthase: BJP34_15630.

## Reaction sequence 2 (genes listed for only part of it)
Step 1: Malonyl-[acyl-carrier protein] => Malonyl-[acp] methyl ester. Reaction R09543. No gene is listed for this step.
Step 2: Malonyl-[acp] methyl ester => 3-Ketoglutaryl-[acp] methyl ester. Malonyl-[acp] methyl ester + Malonyl-[acyl-carrier protein] <=> 3-Ketoglutaryl-[acp] methyl ester + CO2 + Acyl-carrier protein (R10115, EC 2.3.1.179). Catalysed by 3-oxoacyl-[acyl-carrier-protein] synthase II: BJP34_21280, BJP34_06550.
Step 3: 3-Ketoglutaryl-[acp] methyl ester => 3-Hydroxyglutaryl-[acp] methyl ester. 3-Ketoglutaryl-[acp] methyl ester + NADPH + H+ <=> 3-Hydroxyglutaryl-[acp] methyl ester + NADP+ (R10116, EC 1.1.1.100). Catalysed by 3-oxoacyl-[acyl-carrier protein] reductase: BJP34_08435, BJP34_24735.
Step 4: 3-Hydroxyglutaryl-[acp] methyl ester => Enoylglutaryl-[acp] methyl ester. 3-Hydroxyglutaryl-[acp] methyl ester <=> Enoylglutaryl-[acp] methyl ester + H2O (R10117, EC 4.2.1.59). Catalysed by 3-hydroxyacyl-[acyl-carrier-protein] dehydratase: BJP34_27395.
Step 5: Enoylglutaryl-[acp] methyl ester => Glutaryl-[acp] methyl ester. Enoylglutaryl-[acp] methyl ester + NADPH + H+ <=> Glutaryl-[acp] methyl ester + NADP+ (R10118, EC 1.3.1.10). Catalysed by enoyl-[acyl-carrier protein] reductase I: BJP34_05755.
Step 6: Glutaryl-[acp] methyl ester => 3-Ketopimeloyl-[acp] methyl ester. Glutaryl-[acp] methyl ester + Malonyl-[acyl-carrier protein] <=> 3-Ketopimeloyl-[acp] methyl ester + CO2 + Acyl-carrier protein (R10119, EC 2.3.1.179). Catalysed by 3-oxoacyl-[acyl-carrier-protein] synthase II: BJP34_21280, BJP34_06550.
Step 7: 3-Ketopimeloyl-[acp] methyl ester => 3-Hydroxypimeloyl-[acp] methyl ester. 3-Ketopimeloyl-[acp] methyl ester + NADPH + H+ <=> 3-Hydroxypimeloyl-[acp] methyl ester + NADP+ (R10120, EC 1.1.1.100). Catalysed by 3-oxoacyl-[acyl-carrier protein] reductase: BJP34_08435, BJP34_24735.
Step 8: 3-Hydroxypimeloyl-[acp] methyl ester => Enoylpimeloyl-[acp] methyl ester. 3-Hydroxypimeloyl-[acp] methyl ester <=> Enoylpimeloyl-[acp] methyl ester + H2O (R10121, EC 4.2.1.59). Catalysed by 3-hydroxyacyl-[acyl-carrier-protein] dehydratase: BJP34_27395.
Step 9: Enoylpimeloyl-[acp] methyl ester => Pimeloyl-[acyl-carrier protein] methyl ester. Enoylpimeloyl-[acp] methyl ester + NADPH + H+ <=> Pimeloyl-[acyl-carrier protein] methyl ester + NADP+ (R10122, EC 1.3.1.10). Catalysed by enoyl-[acyl-carrier protein] reductase I: BJP34_05755.
Step 10: Pimeloyl-[acyl-carrier protein] methyl ester => Pimeloyl-[acyl-carrier protein]. Reaction R09725. No gene is listed for this step.

## Further reactions
- 7,8-Diaminononanoate => Dethiobiotin. ATP + 7,8-Diaminononanoate + CO2 <=> ADP + Orthophosphate + Dethiobiotin (R03182, EC 6.3.3.3). Catalysed by dethiobiotin synthetase: BJP34_32550.
- Biotin => Biotinyl-5'-AMP. ATP + Biotin <=> Diphosphate + Biotinyl-5'-AMP (R01074, EC 6.3.4.15). Catalysed by BirA family transcriptional regulator, biotin operon repressor / biotin---[acetyl-CoA-carboxylase] ligase: BJP34_31235.
- Biotinyl-5'-AMP => Holo-[carboxylase]. Biotinyl-5'-AMP + Apo-[carboxylase] <=> AMP + Holo-[carboxylase] (R05145, EC 6.3.4.15). Catalysed by BirA family transcriptional regulator, biotin operon repressor / biotin---[acetyl-CoA-carboxylase] ligase: BJP34_31235.

The pathway described above: Biotin metabolism - Moorena producens
KEGG pathway mpro00780
Class: Metabolism > Metabolism of cofactors and vitamins

## Modules complete in this genome
- Biotin biosynthesis, BioU pathway, pimeloyl-ACP/CoA => biotin (M00950)
